L-tyrosine biosynthesis II

Organism: Cucumis melo
Source: MuskmelonCyc enzyme list, placed on PMN pathways by enzyme name (computationally predicted pathway/genome database)

Identifier: PWY-3461
Synonyms: pretyrosine pathway
Pathway class: L-tyrosine Biosynthesis
Part of: superpathway of L-phenylalanine and L-tyrosine biosynthesis
Linked pathways: chorismate -> chorismate biosynthesis I
Evidence in the reference record: computational

Summary (from the reference record of this pathway):
The three aromatic amino acids, tryptophan, tyrosine, and phenylalanine, derived from the common precursor chorismate, are not only constituents of proteins but also precursors of many secondary metabolites found in plants. There are two possible routes to synthesize tyrosine from the intermediate prephenate: via arogenate by the activity of prephenate aminotransferase or via p-hydroxyphenylpyruvate by the activity of prephenate dehydrogenase. The p-hydroxyphenylpyruvate route has been confirmed in many microorganisms including E.coli and yeast. However, compiling evidence suggests that many plants employ the arogenate route. The alternative p-hydroxyphenylpyruvate route cannot be completely ruled out for plants based on the facts: 1) early studies detected prephenate dehydrogenase activity in mung bean shoots[PMID 4379953], 2) the Arabidopsis arogenate dehydrogenase TyrAAT2 presents a weak prephenate dehydrogenase activity[PMID 12354106], even though the high Km for prephenate and low specific activity of prephenate dehydrogenase reaction indicates the reaction is unlikely physiologically significant. The two alternative routes have been reported co-exist in many other microorganisms. Arogenate is the branch-point and the immediate precursor for the synthesis of both tyrosine and phenylalanine. Arogenate dehydrogenase is the key enzyme channeling arogenate towards tyrosine synthesis. Its activity is strongly feedback inhibited by tyrosine. The Arabidopsis arogenate dehydrogenase is strictly NADP-dependent, whereas the maize enzyme is strictly NAD-dependent[PMID 12354106].

Steps:
1. chorismate => prephenate (EC 5.4.99.5; CHORISMATEMUT-RXN)
   enzyme: chorismate mutase, encoded by MELO3C016962.2, MELO3C022018.2, MELO3C009834.2
2. prephenate + L-glutamate <=> L-arogenate + 2-oxoglutarate (EC 2.6.1.79; PREPHENATE-TRANSAMINE-RXN)
   no enzyme is linked to this step in the database
3. L-arogenate + NADP+ => L-tyrosine + CO2 + NADPH (EC 1.3.1.78; RXN-5682)
   enzyme: arogenate dehydrogenase, encoded by MELO3C004475.2

Genes (4): MELO3C016962.2, MELO3C022018.2, MELO3C009834.2, MELO3C004475.2
